Glycine cleavage in Halosimplex rubrum R27

Genome GCF_013415885.1 (Euryarchaeota); 5 of 5 orthologous groups present.

- GcvP1, Glycine cleavage system protein P (pyridoxal-binding), N-terminal domain (COG0403; EC 1.4.4.2): HZS55_RS21515 (WP_179909575.1, 443 aa)
  N(6)-[(R)-lipoyl]-L-lysyl-[glycine-cleavage complex H protein] + glycine + H(+) = N(6)-[(R)-S(8)-aminomethyldihydrolipoyl]-L-lysyl-[glycine-cleavage complex H protein] + CO2
- GcvP2, Glycine cleavage system protein P (pyridoxal-binding), C-terminal domain (COG1003; EC 1.4.4.2): HZS55_RS21520 (WP_246308322.1, 505 aa)
  N(6)-[(R)-lipoyl]-L-lysyl-[glycine-cleavage complex H protein] + glycine + H(+) = N(6)-[(R)-S(8)-aminomethyldihydrolipoyl]-L-lysyl-[glycine-cleavage complex H protein] + CO2
- GcvT, Glycine cleavage system protein T (aminomethyltransferase) (COG0404; EC 2.1.2.10): HZS55_RS20425 (WP_179909381.1, 364 aa), HZS55_RS21770 (WP_179909624.1, 379 aa)
  N(6)-[(R)-S(8)-aminomethyldihydrolipoyl]-L-lysyl-[protein] + (6S)-5,6,7,8-tetrahydrofolate = N(6)-[(R)-dihydrolipoyl]-L-lysyl-[protein] + (6R)-5,10-methylene-5,6,7,8-tetrahydrofolate + NH4(+)
- GcvH, Glycine cleavage system protein H (lipoate-binding) (COG0509): HZS55_RS20420 (WP_179909380.1, 127 aa)
- Lpd, Dihydrolipoyl dehydrogenase (COG1249; EC 1.8.1.4): HZS55_RS04430 (WP_179910533.1, 474 aa), HZS55_RS11170 (WP_179907717.1, 468 aa)
  N(6)-[(R)-dihydrolipoyl]-L-lysyl-[protein] + NAD(+) = N(6)-[(R)-lipoyl]-L-lysyl-[protein] + NADH + H(+)
